MapMan bin: Vesicle trafficking > exocytic trafficking > exocytosis regulation > regulatory protein (SCAMP)
Species: Zea mays
Database: MapMan bin assignment (PLAZA 5.0)
Identifier: 22.5.2.2
Parent bin: Vesicle trafficking > exocytic trafficking > exocytosis regulation

Genes assigned to this bin (12):
LOC100192766, LOC100282807, LOC100283828, LOC100284626, LOC100285595, LOC100285854, LOC100303986, LOC103626076, LOC103635827, LOC103653055, Zm00001eb049120, Zm00001eb272440
